A KEGG organism pathway
Organism: Dietzia lutea (Prokaryotes > Bacteria > Actinomycetota > Dietzia)
Derived from the reference map by orthology, which does not show that the pathway is active here.

[Genes]
  A6035_15500: molecular chaperone HtpG [K04079]
  A6035_06810: heat-shock protein Hsp20 [K13993]

The pathway described above: Protein processing in endoplasmic reticulum - Dietzia lutea
KEGG pathway dlu04141
Class: Genetic Information Processing > Folding, sorting and degradation
